Pathway: Pentose and glucuronate interconversions - Cysteiniphilum sp. QT6929
KEGG pathway cys00040
Organism: Cysteiniphilum sp. QT6929 (Prokaryotes > Bacteria > other Gammaproteobacteria > Cysteiniphilum)
Genes are placed on KEGG's reference pathway by orthology. The organism may not use every step.
Class: Metabolism > Carbohydrate metabolism

Reactions
- UDP-glucose <=> UDP-glucuronate. UDP-glucose + H2O + 2 NAD+ <=> UDP-glucuronate + 2 NADH + 2 H+ (R00286, EC 1.1.1.22). Catalysed by UDPglucose 6-dehydrogenase: NYP54_08395.
- D-Glucose 1-phosphate => UDP-glucose. UTP + D-Glucose 1-phosphate <=> Diphosphate + UDP-glucose (R00289, EC 2.7.7.9). Catalysed by UTP--glucose-1-phosphate uridylyltransferase: galU (NYP54_08515).
- D-Ribulose 5-phosphate <=> D-Xylulose 5-phosphate (R01529, EC 5.1.3.1). Catalysed by ribulose-phosphate 3-epimerase: rpe (NYP54_01085).
